Tetrahydrofolate interconversion in Marinilactibacillus piezotolerans

Class: One-carbon metabolism. Proteins placed by automatic annotation (unreviewed entries).

Member: glycine hydroxymethyltransferase (EC 2.1.2.1). Genes: glyA (SAMN04488569_100726, A0A1I3W8E9)
  (6R)-5,10-methylene-5,6,7,8-tetrahydrofolate + glycine + H2O = (6S)-5,6,7,8-tetrahydrofolate + L-serine [RHEA:15481]
Member: formate--tetrahydrofolate ligase (EC 6.3.4.3). Genes: fhs (SAMN04488569_10302, A0A1I3Z736)
  (6S)-5,6,7,8-tetrahydrofolate + formate + ATP = (6R)-10-formyltetrahydrofolate + ADP + phosphate [RHEA:20221]
Member: methenyltetrahydrofolate cyclohydrolase (EC 3.5.4.9); methylenetetrahydrofolate dehydrogenase (NADP(+)) (EC 1.5.1.5). Genes: folD (SAMN04488569_10304, A0A1I3Z6M9)
  (6R)-5,10-methenyltetrahydrofolate + H2O = (6R)-10-formyltetrahydrofolate + H(+) [RHEA:23700]
  (6R)-5,10-methylene-5,6,7,8-tetrahydrofolate + NADP(+) = (6R)-5,10-methenyltetrahydrofolate + NADPH [RHEA:22812]
